Oxidative phosphorylation in Streptomyces tateyamensis

Class: Energy metabolism. Proteins placed by automatic annotation (unreviewed entries).

Member: cytochrome-c oxidase (EC 7.1.1.9). Genes: ctaD (C7C46_21545, A0A2V4NCB8), ctaD (C7C46_25540, A0A2V4P057)
  4 Fe(II)-[cytochrome c] + O2 + 8 H(+)(in) = 4 Fe(III)-[cytochrome c] + 2 H2O + 4 H(+)(out) [RHEA:11436]
